AMP biosynthesis via salvage pathway in Lihuaxuella thermophila

Class: Purine metabolism. Proteins placed by automatic annotation (unreviewed entries).

Sub-pathway: AMP from ADP
Step 1 of 1: adenylate kinase (EC 2.7.4.3). Genes: adk (SAMN05444955_115103, A0A1H8HZ15)
  AMP + ATP = 2 ADP [RHEA:12973]

Sub-pathway: AMP from adenine
Step 1 of 1: adenine phosphoribosyltransferase (EC 2.4.2.7). Genes: apt (SAMN05444955_10990, A0A1H8FWA7)
  AMP + diphosphate = 5-phospho-alpha-D-ribose 1-diphosphate + adenine [RHEA:16609]
